Organism: Natronoglycomyces albus. Proteins placed by automatic annotation (unreviewed entries).

Member: UDP-glucose 4-epimerase (EC 5.1.3.2). Genes: galE (JQS30_02545, A0A895XZB2)
  UDP-alpha-D-glucose = UDP-alpha-D-galactose [RHEA:22168]

Pathway: galactose metabolism (carbohydrate metabolism) in Natronoglycomyces albus.
